Organism: Leucocoprinus leucothites. Proteins placed by automatic annotation (unreviewed entries).

Other members. Genes: D9756_003031 (A0A8H5G718)

Pathway: urea degradation (nitrogen metabolism) in Leucocoprinus leucothites.
